L-cysteine biosynthesis in Cisticola juncidis

Class: Amino-acid biosynthesis. Proteins placed by automatic annotation (unreviewed entries).

Sub-pathway: L-cysteine from L-homocysteine and L-serine
Step 1 of 2: cystathionine beta-synthase (EC 4.2.1.22). Genes: Cbs_3 (CISJUN_R00685, A0A7L1QVI6)
  L-homocysteine + L-serine = L,L-cystathionine + H2O [RHEA:10112]

Not placed at a step:
Other members. Genes: Cth (CISJUN_R14761, A0A7L1R2M5)
